Ubiquinone biosynthesis in Marisediminicola antarctica ZS314

Genome GCF_009930795.1 (Actinomycetota); 4 of 9 orthologous groups present.

- UbiA, 4-hydroxybenzoate polyprenyltransferase (COG0382; EC 2.5.1.39): BHD05_RS02630 (WP_161885049.1, 292 aa), BHD05_RS09205 (WP_161886165.1, 276 aa), BHD05_RS09880 (WP_161886277.1, 280 aa)
- UbiH, 2-polyprenyl-6-methoxyphenol hydroxylase (COG0654; EC 1.14.13.240): BHD05_RS01145 (WP_161884799.1, 556 aa), BHD05_RS03970 (WP_161885278.1, 393 aa)
- AarF, Probable protein kinase of UbiI (COG0661): BHD05_RS11015 (WP_202614200.1, 364 aa)
- UbiG, 2-polyprenyl-6-hydroxyphenol methylase (COG2227; EC 2.1.1.222): BHD05_RS06200 (WP_161885665.1, 252 aa), BHD05_RS06565 (WP_161885716.1, 219 aa), BHD05_RS14020 (WP_161886976.1, 455 aa)
Not found in this genome: UbiC (COG3161), UbiD (COG0043), UbiX (COG0163), COQ7 (COG2941), COQ4 (COG5031)
